Fatty acid beta-oxidation in Labedaea rhizosphaerae

Class: Lipid metabolism. Proteins placed by automatic annotation (unreviewed entries).

Member: 3-hydroxyacyl-CoA dehydrogenase (EC 1.1.1.35). Genes: EV186_102932 (A0A4R6SH06), EV186_108301 (A0A4V3CXZ0)
  a (3S)-3-hydroxyacyl-CoA + NAD(+) = a 3-oxoacyl-CoA + NADH + H(+) [RHEA:22432]
Other members. Genes: EV186_108163 (A0A4R6RXX7)
